Organism: Zostera marina
Source: MapMan bin assignment (PLAZA 5.0)

Genes assigned to this bin (1):
- Zosma03g27270

MapMan bin: Vesicle trafficking > post-Golgi trafficking > clathrin coated vesicle (CCV) machinery > CCV plasma membrane detachment > dynamin (DRP2)
Identifier: 22.3.1.9.1
Parent bin: Vesicle trafficking > post-Golgi trafficking > clathrin coated vesicle (CCV) machinery > CCV plasma membrane detachment
